UDP-alpha-D-xylose biosynthesis in Flavobacterium dankookense

Class: Nucleotide-sugar biosynthesis. Proteins placed by automatic annotation (unreviewed entries).

Other members. Genes: BC748_0992 (A0A4R6QC90)
